EMBL GEMs Thauera terpenica 58Eu: Lysine biosynthesis
Organism: Thauera terpenica 58Eu
3 reactions and 2 genes.
The model file names no subsystems; reactions are grouped by the subsystem or pathway that their identifiers have in BiGG, VMH, KEGG or MetaCyc, so a group may be only a fragment of its pathway.

- Acetyl-CoA + H2O + 2,3,4,5-Tetrahydrodipicolinate -> CoA + N-Acetyl-L-2-amino-6-oxopimelate in the cytosol. L-2,3,4,5-tetrahydrodipicolinate N2-acetyltransferase (EC 2.3.1.89), encoded by WP_021248300.1.
- L-Glutamate + N-Acetyl-L-2-amino-6-oxopimelate <-> 2-Oxoglutarate + N6-Acetyl-LL-2,6-diaminoheptanedioate in the cytosol. E N-acetyl-L,L-diaminopimelate aminotransferase (EC 2.6.1.-), encoded by WP_021248739.1.
- H2O + N6-Acetyl-LL-2,6-diaminoheptanedioate <-> LL-2,6-Diaminoheptanedioate + Acetate in the cytosol. N-acetyl-L,L-diaminopimelate deacetylase (EC 3.5.1.47), no gene assigned.

Genes: WP_021248739.1, WP_021248300.1